Organism: Fusarium zealandicum. Proteins placed by automatic annotation (unreviewed entries).

Sub-pathway: L-glutamate from 2-oxoglutarate and L-glutamine (NAD(+) route)
Step 1 of 1: glutamate synthase (NADH) (EC 1.4.1.14). Genes: FZEAL_2955 (A0A8H4UQJ9)
  2 L-glutamate + NAD(+) = L-glutamine + 2-oxoglutarate + NADH + H(+) [RHEA:13753]

Pathway: L-glutamate biosynthesis via GLT pathway (amino-acid biosynthesis) in Fusarium zealandicum.
